Tetrahydrofolate interconversion in Pandoraea aquatica

Class: One-carbon metabolism. Proteins placed by automatic annotation (unreviewed entries).

Member: glycine hydroxymethyltransferase (EC 2.1.2.1). Genes: glyA (PAQ31011_03609, A0A5E4X0T8)
  (6R)-5,10-methylene-5,6,7,8-tetrahydrofolate + glycine + H2O = (6S)-5,6,7,8-tetrahydrofolate + L-serine [RHEA:15481]
Member: methylenetetrahydrofolate reductase (NADH) (EC 1.5.1.54); methylenetetrahydrofolate reductase [NAD(P)H] (EC 1.5.1.20). Genes: metF (PAQ31011_01427, A0A5E4TLT7)
  (6S)-5-methyl-5,6,7,8-tetrahydrofolate + NAD(+) = (6R)-5,10-methylene-5,6,7,8-tetrahydrofolate + NADH + H(+) [RHEA:19821]
Member: methylenetetrahydrofolate dehydrogenase (NADP(+)) (EC 1.5.1.5); methenyltetrahydrofolate cyclohydrolase (EC 3.5.4.9). Genes: folD (PAQ31011_03413, A0A5E4WN34)
  (6R)-5,10-methylene-5,6,7,8-tetrahydrofolate + NADP(+) = (6R)-5,10-methenyltetrahydrofolate + NADPH [RHEA:22812]
  (6R)-5,10-methenyltetrahydrofolate + H2O = (6R)-10-formyltetrahydrofolate + H(+) [RHEA:23700]
Other members. Genes: yitJ (PAQ31011_02007, A0A5E4UH55)
